# Secondary metabolism > terpenoids > carotenoid biosynthesis > apocarotenoids

Organism: Allium sativum
Source: MapMan bin assignment (PLAZA 5.0)

Secondary metabolism > terpenoids > carotenoid biosynthesis > apocarotenoids > class-CCD1 carotenoid cleavage dioxygenase (4):
- Asa4G00830
- Asa4G00832
- Asa6G03365
- Asa6G03374

Secondary metabolism > terpenoids > carotenoid biosynthesis > apocarotenoids > zaxinone synthase (ZAS) (1):
Asa8G04872

Identifier: 9.1.6.3
Parent bin: Secondary metabolism > terpenoids > carotenoid biosynthesis
Child terms with annotated genes: Secondary metabolism > terpenoids > carotenoid biosynthesis > apocarotenoids > class-CCD1 carotenoid cleavage dioxygenase (4); Secondary metabolism > terpenoids > carotenoid biosynthesis > apocarotenoids > zaxinone synthase (ZAS) (1)
